# Porphyrin metabolism - Chiloscyllium plagiosum (whitespotted bambooshark)
KEGG pathway cpla00860
Organism: Chiloscyllium plagiosum (whitespotted bambooshark) (Eukaryotes > Animals > other Vertebrates > Cartilaginous fishes)
The steps and any description are KEGG's general ones. This genome's genes are matched to them by orthology.
Class: Metabolism > Metabolism of cofactors and vitamins

Porphyrins are a group of chemical compounds with the backbone ring structure consisting of four linked pyrrole units. Metal complexes of porphyrins, as well as those of corrinoids with the one-carbon shorter ring structure, play important biological roles. They include iron-containing heme, magnesium-containing chlorophyll, nickel-containing coenzyme F430 and cobalt-containing cobamide (such as vitamin B12 coenzyme) as shown in this map.

Heme biosynthesis, plants and bacteria, glutamate => heme (module M00121, partly present)
(1) L-Glutamate => L-Glutamyl-tRNA(Glu). tRNA(Glu) + L-Glutamate + ATP <=> L-Glutamyl-tRNA(Glu) + Diphosphate + AMP (R05578, EC 6.1.1.17). Catalysed by glutamyl-tRNA synthetase: ears2 (122560720); bifunctional glutamyl/prolyl-tRNA synthetase: eprs1 (122552809).
(2) L-Glutamyl-tRNA(Glu) => (S)-4-Amino-5-oxopentanoate. Reaction R04109. No gene is listed for this step.
(3) (S)-4-Amino-5-oxopentanoate => 5-Aminolevulinate. Reaction R02272. No gene is listed for this step.
(4) 5-Aminolevulinate => Porphobilinogen. 2 5-Aminolevulinate <=> Porphobilinogen + 2 H2O (R00036, EC 4.2.1.24). Catalysed by porphobilinogen synthase: alad (122564707).
(5) Porphobilinogen => Hydroxymethylbilane. 4 Porphobilinogen + H2O <=> Hydroxymethylbilane + 4 Ammonia (R00084, EC 2.5.1.61). Catalysed by hydroxymethylbilane synthase: hmbsb (122541136).
(6) Hydroxymethylbilane => Uroporphyrinogen III. Hydroxymethylbilane <=> Uroporphyrinogen III + H2O (R03165, EC 4.2.1.75). Catalysed by uroporphyrinogen-III synthase: uros (122561146).
(7) Uroporphyrinogen III => Coproporphyrinogen III. Uroporphyrinogen III <=> Coproporphyrinogen III + 4 CO2 (R03197, EC 4.1.1.37). Catalysed by uroporphyrinogen decarboxylase: urod (122547272).
(8) Coproporphyrinogen III => Protoporphyrinogen IX. Coproporphyrinogen III + Oxygen <=> Protoporphyrinogen IX + 2 CO2 + 2 H2O (R03220, EC 1.3.3.3). Catalysed by coproporphyrinogen III oxidase: cpox (122547177).
(9) Protoporphyrinogen IX => Protoporphyrin. Reaction R03222 or R09489 or R12605. No gene is listed for this step.
(10) Protoporphyrin => Heme. Protoporphyrin + Fe2+ <=> Heme + 2 H+ (R00310, EC 4.98.1.1). Catalysed by protoporphyrin/coproporphyrin ferrochelatase: fech (122540412).

Further reactions
  Cob(II)yrinate a,c diamide => Adenosyl cobyrinate a,c diamide. 2 ATP + 2 Cob(II)yrinate a,c diamide + [Reduced NADPH---hemoprotein reductase] <=> 2 Triphosphate + 2 Adenosyl cobyrinate a,c diamide + [Oxidized NADPH---hemoprotein reductase] (R12184, EC 2.5.1.17). Catalysed by cob(I)alamin adenosyltransferase: mmab (122562397).
  Coproporphyrin III => Fe-coproporphyrin III. Fe-coproporphyrin III + 2 H+ <=> Coproporphyrin III + Fe2+ (R11329, EC 4.99.1.9). Catalysed by protoporphyrin/coproporphyrin ferrochelatase: fech.
  Glycine => 5-Aminolevulinate. Succinyl-CoA + Glycine <=> 5-Aminolevulinate + CoA + CO2 (R00830, EC 2.3.1.37). Catalysed by 5-aminolevulinate synthase: 122545653, alas1 (122558948).
  Cob(I)yrinate a,c diamide => Adenosyl cobyrinate a,c diamide. Cob(I)yrinate a,c diamide + ATP <=> Adenosyl cobyrinate a,c diamide + Triphosphate (R05220, EC 2.5.1.17). Catalysed by cob(I)alamin adenosyltransferase: mmab.
  Uroporphyrinogen I => Coproporphyrinogen I. Uroporphyrinogen I <=> Coproporphyrinogen I + 4 CO2 (R04972, EC 4.1.1.37). Catalysed by uroporphyrinogen decarboxylase: urod.
  Heme <=> Biliverdin + Fe2+. Heme + 3 [Reduced NADPH---hemoprotein reductase] + 3 Oxygen <=> Biliverdin + CO + Fe2+ + 3 [Oxidized NADPH---hemoprotein reductase] + 3 H2O (R00311, EC 1.14.14.18). Catalysed by heme oxygenase 1: hmox1a (122542327); heme oxygenase 2: 122560638.
  Fe2+ => Fe3+. Oxygen + 4 Fe2+ + 4 H+ <=> 4 Fe3+ + 2 H2O (R00078, EC 1.16.3.1). Catalysed by ferritin heavy chain: 122545240, 122545536, 122545560, 122545612, 122545681, 122545694, 122545735, 122545792, 122545964, 122545988, 122546005, 122546024, 122546027, 122546060, 122546129, 122546183, 122546413, 122546439, 122546440, 122554259, 122546707, 122546760, 122547324, 122547486, 122547487, 122547532, 122547954, 122548641, 122562448, 122563444, 122540719, fth1a (122557880), 122564605, 122564760, 122541973, 122542004, 122542005, 122542136, 122542139, 122542140, 122542141, 122542142, 122542144, 122542145, 122542146, 122542147, 122542148, 122542150, 122542151, 122542152, 122542153, 122542154, 122542155, 122542156, 122542157, 122542158, 122542161, 122542164, 122542165, 122542168, 122542221, 122542223, 122542224, 122542225, 122542226, 122542227, 122542228, 122542229, 122542230, 122542231, 122542233, 122559746; ceruloplasmin: cp (122556168); hephaestin: hephl1a (122550573); frataxin: fxn (122563243).
  Biliverdin => Bilirubin. Bilirubin + NAD+ <=> Biliverdin + NADH + H+ (R02391, EC 1.3.1.24). Catalysed by biliverdin reductase: blvra (122550255); biliverdin reductase / flavin reductase: blvrb (122542852).
  Bilirubin => Bilirubin beta-diglucuronide. 2 UDP-glucuronate + Bilirubin <=> 2 UDP + Bilirubin beta-diglucuronide (R02389, EC 2.4.1.17). Catalysed by glucuronosyltransferase: 122556861, 122540942, 122540943, 122540944, 122540945, 122540946, 122540948, 122551392, 122551393, ugt2a5 (122565115), 122542355.
  Bilirubin beta-diglucuronide => D-Urobilinogen. Bilirubin beta-diglucuronide + 2 H2O + 3 Reduced acceptor <=> D-Urobilinogen + 2 D-Glucuronate + 3 Acceptor (R04979, EC 3.2.1.31). Catalysed by beta-glucuronidase: gusb (122564074).
  Biliverdin => Bilirubin. Bilirubin + NADP+ <=> Biliverdin + NADPH + H+ (R02393, EC 1.3.1.24). Catalysed by biliverdin reductase: blvra; biliverdin reductase / flavin reductase: blvrb.
  Heme => Cytochrome c. Cytochrome c <=> Apocytochrome c + Heme (R02480, EC 4.4.1.17). Catalysed by cytochrome c heme-lyase: hccsb (122554205).
  Heme => Heme O. Heme + H2O + trans,trans-Farnesyl diphosphate <=> Heme O + Diphosphate (R07411, EC 2.5.1.141). Catalysed by heme o synthase: cox10 (122562345).
  Heme O => Heme A. Heme O + H2O + 2 Acceptor <=> Heme A + 2 Reduced acceptor (R07412, EC 1.17.99.9). Catalysed by heme a synthase: cox15 (122561294).
  Cob(I)alamin => Cobamide coenzyme. ATP + Cob(I)alamin <=> Triphosphate + Cobamide coenzyme (R01492, EC 2.5.1.17). Catalysed by cob(I)alamin adenosyltransferase: mmab.
  Cobinamide => Adenosyl cobinamide. ATP + Cobinamide <=> Triphosphate + Adenosyl cobinamide (R07268, EC 2.5.1.17). Catalysed by cob(I)alamin adenosyltransferase: mmab.

Compounds on the reference map, across all species
L-Glutamate; Heme; Glycine; L-Threonine; Cobamide coenzyme; 5-Aminolevulinate; Bilirubin; Biliverdin; Cytochrome c; Cob(II)alamin; Siroheme; Cob(I)alamin; Porphobilinogen; Aquacob(III)alamin; Hydroxymethylbilane; Uroporphyrinogen III; Protoporphyrinogen IX; Hemoglobin; Chlorophyllide; Protoporphyrin; Precorrin 2; Uroporphyrin III; 4,5-Dioxopentanoate; Cyanocobalamin; Protochlorophyllide; L-Glutamyl-tRNA(Glu); Transferrin[Fe(II)]2; Dimethylbenzimidazole; Transferrin[Fe(III)]2; (R)-1-Aminopropan-2-ol; Coproporphyrinogen III; Aminoimidazole ribotide; Magnesium protoporphyrin; (S)-4-Amino-5-oxopentanoate; D-1-Aminopropan-2-ol O-phosphate; Magnesium protoporphyrin monomethyl ester; N1-(5-Phospho-alpha-D-ribosyl)-5,6-dimethylbenzimidazole; Chlorophyll a; Chlorophyll b; Uroporphyrinogen I; Uroporphyrin I; Coproporphyrinogen I; Coproporphyrin I; Coproporphyrin III; Precorrin 3A; Cobyrinate; Cobinamide; alpha-Ribazole; Coenzyme F430; Sirohydrochlorin; Apoferritin; Apotransferrin; Oxyhemoglobin; Myoglobin; Cytochrome a; Catalase; Peroxidase; (3Z)-Phycocyanobilin; Bilirubin beta-diglucuronide; L-Urobilinogen; I-Urobilinogen; D-Urobilinogen; L-Urobilin; Urobilin; D-Urobilin; Pheophytin a; Bacteriopheophytin; (3Z)-Phycoerythrobilin; (3Z)-Phytochromobilin; Precorrin 6Y; Precorrin 6X; Hydrogenobyrinate; Precorrin 3B; Precorrin 4; Precorrin 8X; Precorrin 5; Hydrogenobyrinate a,c diamide; Cob(II)yrinate a,c diamide; Cob(I)yrinate a,c diamide; Adenosyl cobyrinate a,c diamide; Adenosyl cobyrinate hexaamide; Adenosyl cobinamide; Adenosyl cobinamide phosphate; Adenosine-GDP-cobinamide; Bacteriochlorophyll a; Bacteriochlorophyll b; Cobalt-sirohydrochlorin; Cobalt-precorrin 4; Cobalt-precorrin 6; Cobalt-dihydro-precorrin 6; Cobalt-precorrin 8; 15,16-Dihydrobiliverdin; 13(1)-Hydroxy-magnesium-protoporphyrin IX 13-monomethyl ester; 13(1)-Oxo-magnesium-protoporphyrin IX 13-monomethyl ester; Divinylprotochlorophyllide; Divinyl chlorophyllide a; Divinylchlorophyll a; Zn-Bacteriochlorophyll a; L-Threonine O-3-phosphate; Fe2+; Fe3+; Heme A; Heme O; Cobalt-precorrin 5A; Cobalt-precorrin 5B; Cobalt-precorrin 7; 7(1)-Hydroxychlorophyllide a; Chlorophyllide b; Cobalt-factor III; Pheophorbide a; Red chlorophyll catabolite; Pyropheophorbide a; Primary fluorescent chlorophyll catabolite; 7(1)-Hydroxychlorophyll a; 3-Vinylbacteriochlorophyllide a; 3-Hydroxyethylbacteriochlorophyllide a; 3-Hydroxyethylchlorophyllide a; Bacteriochlorophyllide a; Bacteriochlorophyllide b; 8-Ethyl-12-methyl-3-vinylbacteriochlorophyllide d; Bacteriochlorophyllide d; Bacteriochlorophyllide c; Bacteriochlorophyll d; Bacteriochlorophyll c; Ferritin; 5-Oxo-delta-bilirubin; Geranylgeranyl bacteriochlorophyllide a; Fe-coproporphyrin III; 8,12-Diethyl-3-vinylbacteriochlorophyllide d; 12-Ethyl-8-propyl-3-vinylbacteriochlorophyllide d; 12-Ethyl-8-isobutyl-3-vinylbacteriochlorophyllide d; 8-Ethyl-12-methylbacteriochlorophyllide d; 8,12-Diethylbacteriochlorophyllide d; 12-Ethyl-8-propylbacteriochlorophyllide d; 12-Ethyl-8-isobutylbacteriochlorophyllide d; Geranylgeranyl bacteriochlorophyllide b; Nickel-sirohydrochlorin; Nickel-sirohydrochlorin a,c-diamide; 15,17(3)-Seco-F430-17(3)-acid; Bacteriochlorophyllide e; Biliverdin-IX-delta; Biliverdin-IX-beta; 5-Hydroxybenzimidazole; 12,18-Didecarboxysiroheme; Dihydro-heme d1; Heme d1; 5-Methoxybenzimidazole; 5-Methoxy-6-methylbenzimidazole

Related pathways
  Purine metabolism; Alanine, aspartate and glutamate metabolism; Glycine, serine and threonine metabolism; Riboflavin metabolism
